EMBL GEMs Oleiphilus messinensis ME102: Methionine Metabolism
Organism: Oleiphilus messinensis ME102
12 reactions and 11 genes.
The model file names no subsystems; reactions are grouped by the subsystem or pathway that their identifiers have in BiGG, VMH, KEGG or MetaCyc, so a group may be only a fragment of its pathway.

1. Homoserine O trans acetylase, EC 2.3.1.31
   Acetyl-CoA + L-Homoserine ⇌ Coenzyme A + O Acetyl L homoserine  (cytosol)
   Genes: WP_087460179.1 and WP_087460180.1

2. O acetylhomoserine  thiol  lyase, EC 2.5.1.49
   Hydrogen sulfide + O Acetyl L homoserine → Acetate + H+ + L-Homocysteine  (cytosol)
   Genes: WP_087459901.1

3. Adenosylhomocysteinase, EC 3.3.1.1
   S-Adenosyl-L-homocysteine + H2O ⇌ Adenosine + L-Homocysteine  (cytosol)
   Genes: WP_087460854.1

4. Methionine synthase, EC 2.1.1.13
   5-Methyltetrahydrofolate + L-Homocysteine → H+ + L-Methionine + 5,6,7,8-Tetrahydrofolate  (cytosol)
   Genes: WP_087461991.1 or WP_087463734.1

5. Methionine adenosyltransferase, EC 2.5.1.6
   ATP + H2O + L-Methionine → S-Adenosyl-L-methionine + Phosphate + Diphosphate  (cytosol)
   Genes: WP_087460855.1

6. Cytosine 5 methyltransferase, EC 2.1.1.37
   S-Adenosyl-L-methionine + Cytosine ⇌ S-Adenosyl-L-homocysteine + H+ + 5-Methylcytosine  (cytosol)

7. Methionine g lyase, EC 4.4.1.11
   H2O + L-Methionine → 2-Oxobutanoate + Ammonium + Methanethiol  (cytosol)
   Genes: WP_087462215.1

8. Methionine oxidation (spontaneous)
   Hydrogen peroxide + L-Methionine → H2O + L-Methionine Sulfoxide  (cytosol)
   Genes: none (spontaneous)

9. L-methionine-S-oxide reductase, EC 1.8.4.14
   L-Methionine Sulfoxide + Reduced thioredoxin → H2O + L-Methionine + Oxidized thioredoxin  (cytosol)
   Genes: WP_087459429.1 and WP_087461963.1

10. Methionine oxidation 2 (spontaneous)
   Hydrogen peroxide + L-Methionine → H2O + L-methionine-R-sulfoxide  (cytosol)
   Genes: none (spontaneous)

11. L-methionine-R-sulfoxide reductase, EC 1.8.4.14
   L-methionine-R-sulfoxide + Reduced thioredoxin → H2O + L-Methionine + Oxidized thioredoxin  (cytosol)
   Genes: WP_087459429.1 and WP_087461340.1

12. METS, EC 2.1.1.13
   5-Methyltetrahydrofolate + L-Homocysteine → L-Methionine + 5,6,7,8-Tetrahydrofolate  (cytosol)
   Genes: WP_087463734.1